Organism: Aquimarina spongiae. Proteins placed by automatic annotation (unreviewed entries).

Sub-pathway: CoA from (R)-pantothenate
Step 1 of 5: pantothenate kinase (EC 2.7.1.33). Genes: coaX (SAMN04488508_108268, A0A1M6J5Y8)
  (R)-pantothenate + ATP = (R)-4'-phosphopantothenate + ADP + H(+) [RHEA:16373]
Step 3 of 5: phosphopantothenoylcysteine decarboxylase (EC 4.1.1.36); phosphopantothenate--cysteine ligase (CTP) (EC 6.3.2.5). Genes: coaBC (SAMN04488508_10550, A0A1M6G3R5)
  N-[(R)-4-phosphopantothenoyl]-L-cysteine + H(+) = (R)-4'-phosphopantetheine + CO2 [RHEA:16793]
  (R)-4'-phosphopantothenate + L-cysteine + CTP = N-[(R)-4-phosphopantothenoyl]-L-cysteine + CMP + diphosphate + H(+) [RHEA:19397]
Step 4 of 5: pantetheine-phosphate adenylyltransferase (EC 2.7.7.3). Genes: coaD (SAMN04488508_106335, A0A1M6HKW0)
  (R)-4'-phosphopantetheine + ATP + H(+) = 3'-dephospho-CoA + diphosphate [RHEA:19801]
Step 5 of 5: dephospho-CoA kinase (EC 2.7.1.24). Genes: coaE (SAMN04488508_10556, A0A1M6G3Q5)
  3'-dephospho-CoA + ATP = ADP + CoA + H(+) [RHEA:18245]

Pathway: coenzyme A biosynthesis (cofactor biosynthesis) in Aquimarina spongiae.
